GMP biosynthesis in Muricoccus nepalensis

Class: Purine metabolism. Proteins placed by automatic annotation (unreviewed entries).

Sub-pathway: GMP from XMP (L-Gln route)
Step 1 of 1: GMP synthase (glutamine-hydrolyzing) (EC 6.3.5.2). Genes: guaA (EAH89_05170, A0A502GDM6)
  XMP + L-glutamine + ATP + H2O = GMP + L-glutamate + AMP + diphosphate + 2 H(+) [RHEA:11680]
